IMP biosynthesis via de novo pathway in Bisbaumannia pacifica

Class: Purine metabolism. Proteins placed by automatic annotation (unreviewed entries).

Sub-pathway: IMP from 5-formamido-1-(5-phospho-D-ribosyl)imidazole-4-carboxamide
Step 1 of 1: IMP cyclohydrolase (EC 3.5.4.10); phosphoribosylaminoimidazolecarboxamide formyltransferase (EC 2.1.2.3). Genes: purH (HPA02_21010, A0A510X8P4)
  IMP + H2O = 5-formamido-1-(5-phospho-D-ribosyl)imidazole-4-carboxamide [RHEA:18445]
  (6R)-10-formyltetrahydrofolate + 5-amino-1-(5-phospho-beta-D-ribosyl)imidazole-4-carboxamide = 5-formamido-1-(5-phospho-D-ribosyl)imidazole-4-carboxamide + (6S)-5,6,7,8-tetrahydrofolate [RHEA:22192]

Sub-pathway: N(1)-(5-phospho-D-ribosyl)glycinamide from 5-phospho-alpha-D-ribose 1-diphosphate
Step 1 of 2: amidophosphoribosyltransferase (EC 2.4.2.14). Genes: purF (HPA02_27470, A0A510XAK3)
  5-phospho-beta-D-ribosylamine + L-glutamate + diphosphate = 5-phospho-alpha-D-ribose 1-diphosphate + L-glutamine + H2O [RHEA:14905]
Step 2 of 2: phosphoribosylamine--glycine ligase (EC 6.3.4.13). Genes: purD (HPA02_04870, A0A510X477)
  5-phospho-beta-D-ribosylamine + glycine + ATP = N(1)-(5-phospho-beta-D-ribosyl)glycinamide + ADP + phosphate + H(+) [RHEA:17453]

Sub-pathway: N(2)-formyl-N(1)-(5-phospho-D-ribosyl)glycinamide from N(1)-(5-phospho-D-ribosyl)glycinamide (10-formyl THF route)
Step 1 of 1: phosphoribosylglycinamide formyltransferase 1 (EC 2.1.2.2). Genes: purN (HPA02_29490, A0A510XB45)
  N(1)-(5-phospho-beta-D-ribosyl)glycinamide + (6R)-10-formyltetrahydrofolate = N(2)-formyl-N(1)-(5-phospho-beta-D-ribosyl)glycinamide + (6S)-5,6,7,8-tetrahydrofolate + H(+) [RHEA:15053]

Sub-pathway: 5-amino-1-(5-phospho-D-ribosyl)imidazole from N(2)-formyl-N(1)-(5-phospho-D-ribosyl)glycinamide
Step 1 of 2: phosphoribosylformylglycinamidine synthase (EC 6.3.5.3). Genes: purL (HPA02_12600, A0A510X8E4)
  N(2)-formyl-N(1)-(5-phospho-beta-D-ribosyl)glycinamide + L-glutamine + ATP + H2O = 2-formamido-N(1)-(5-O-phospho-beta-D-ribosyl)acetamidine + L-glutamate + ADP + phosphate + H(+) [RHEA:17129]
Step 2 of 2: phosphoribosylformylglycinamidine cyclo-ligase (EC 6.3.3.1). Genes: purM (HPA02_29480, A0A510XDR2)
  2-formamido-N(1)-(5-O-phospho-beta-D-ribosyl)acetamidine + ATP = 5-amino-1-(5-phospho-beta-D-ribosyl)imidazole + ADP + phosphate + H(+) [RHEA:23032]

Sub-pathway: 5-amino-1-(5-phospho-D-ribosyl)imidazole-4-carboxylate from 5-amino-1-(5-phospho-D-ribosyl)imidazole (N5-CAIR route)
Step 1 of 2: 5-(carboxyamino)imidazole ribonucleotide synthase (EC 6.3.4.18). Genes: purK (HPA02_00330, A0A510XAY2)
  5-amino-1-(5-phospho-beta-D-ribosyl)imidazole + hydrogencarbonate + ATP = 5-carboxyamino-1-(5-phospho-D-ribosyl)imidazole + ADP + phosphate + 2 H(+) [RHEA:19317]
Step 2 of 2: 5-(carboxyamino)imidazole ribonucleotide mutase (EC 5.4.99.18). Genes: purE (HPA02_00340, A0A510X452)
  5-carboxyamino-1-(5-phospho-D-ribosyl)imidazole + H(+) = 5-amino-1-(5-phospho-D-ribosyl)imidazole-4-carboxylate [RHEA:13193]

Sub-pathway: 5-amino-1-(5-phospho-D-ribosyl)imidazole-4-carboxamide from 5-amino-1-(5-phospho-D-ribosyl)imidazole-4-carboxylate
Step 1 of 2: phosphoribosylaminoimidazolesuccinocarboxamide synthase (EC 6.3.2.6). Genes: purC (HPA02_28990, A0A510XB02)
  5-amino-1-(5-phospho-D-ribosyl)imidazole-4-carboxylate + L-aspartate + ATP = (2S)-2-[5-amino-1-(5-phospho-beta-D-ribosyl)imidazole-4-carboxamido]succinate + ADP + phosphate + 2 H(+) [RHEA:22628]
Step 2 of 2: adenylosuccinate lyase (EC 4.3.2.2). Genes: purB (HPA02_05820, A0A510X4J3)
  (2S)-2-[5-amino-1-(5-phospho-beta-D-ribosyl)imidazole-4-carboxamido]succinate = 5-amino-1-(5-phospho-beta-D-ribosyl)imidazole-4-carboxamide + fumarate [RHEA:23920]
  N(6)-(1,2-dicarboxyethyl)-AMP = fumarate + AMP [RHEA:16853]

Sub-pathway: formate from 10-formyl-5,6,7,8-tetrahydrofolate
Step 1 of 1: formyltetrahydrofolate deformylase (EC 3.5.1.10). Genes: purU (HPA02_04210, A0A510X3Z0), purU (HPA02_07620, A0A510X507)
  (6R)-10-formyltetrahydrofolate + H2O = (6S)-5,6,7,8-tetrahydrofolate + formate + H(+) [RHEA:19833]
